Tryptophan metabolism - Pseudomonas thivervalensis
KEGG pathway pthv00380
Organism: Pseudomonas thivervalensis (Prokaryotes > Bacteria > other Gammaproteobacteria > Pseudomonas)
Derived from the reference map by orthology, which does not show that the pathway is active here.
Only part of this genome's gene assignments is listed here.
Class: Metabolism > Amino acid metabolism

Reactions:
3-Hydroxyanthranilate => Cinnavalininate. 2 3-Hydroxyanthranilate + 4 Oxygen <=> Cinnavalininate + 2 Superoxide + 2 Hydrogen peroxide + 2 H+ (R02670, EC 1.11.1.21, 1.11.1.6). Catalysed by catalase: CE140_09810, CE140_24060; catalase-peroxidase: katG (CE140_15960).
Indole-3-acetaldehyde => Indole-3-acetate. Indole-3-acetaldehyde + NAD+ + H2O <=> Indole-3-acetate + NADH + H+ (R02678, EC 1.2.1.3). Catalysed by aldehyde dehydrogenase (NAD+): CE140_07305.
(Indol-3-yl)acetamide => Indole-3-acetate. (Indol-3-yl)acetamide + H2O <=> Indole-3-acetate + Ammonia (R03096, EC 3.5.1.4). Catalysed by amidase: CE140_02695.
2-Oxoadipate => Glutaryl-CoA. 2-Oxoadipate + CoA + NAD+ <=> Glutaryl-CoA + CO2 + NADH + H+ (R01933, EC 1.2.1.-). Catalysed by dihydrolipoyl dehydrogenase: lpdA (CE140_02045), lpdA (CE140_20005), lpdA (CE140_28310); 2-oxoglutarate dehydrogenase E2 component (dihydrolipoamide succinyltransferase): CE140_20010.
Crotonoyl-CoA => (S)-3-Hydroxybutanoyl-CoA. (S)-3-Hydroxybutanoyl-CoA <=> Crotonoyl-CoA + H2O (R03026, EC 4.2.1.17). Catalysed by 3-hydroxyacyl-CoA dehydrogenase / enoyl-CoA hydratase / 3-hydroxybutyryl-CoA epimerase: CE140_19290; 3-hydroxyacyl-CoA dehydrogenase / enoyl-CoA hydratase / 3-hydroxybutyryl-CoA epimerase / enoyl-CoA isomerase: fadB (CE140_10565).
(S)-3-Hydroxybutanoyl-CoA => Acetoacetyl-CoA. (S)-3-Hydroxybutanoyl-CoA + NAD+ <=> Acetoacetyl-CoA + NADH + H+ (R01975, EC 1.1.1.35). Catalysed by 3-hydroxyacyl-CoA dehydrogenase / enoyl-CoA hydratase / 3-hydroxybutyryl-CoA epimerase: CE140_19290; 3-hydroxyacyl-CoA dehydrogenase / enoyl-CoA hydratase / 3-hydroxybutyryl-CoA epimerase / enoyl-CoA isomerase: fadB.
Acetoacetyl-CoA => Acetyl-CoA. 2 Acetyl-CoA <=> CoA + Acetoacetyl-CoA (R00238, EC 2.3.1.9). Catalysed by acetyl-CoA C-acetyltransferase: CE140_16260.
5-Hydroxyindoleacetaldehyde => 5-Hydroxyindoleacetate. 5-Hydroxyindoleacetaldehyde + NAD+ + H2O <=> 5-Hydroxyindoleacetate + H+ + NADH (R04903, EC 1.2.1.3). Catalysed by aldehyde dehydrogenase (NAD+): CE140_07305.
